Organism: Mixta gaviniae. Proteins placed by automatic annotation (unreviewed entries).

Member: pyrroloquinoline-quinone synthase (EC 1.3.3.11). Genes: pqqC (C2E15_01375, A0A1X1DFF9)
  6-(2-amino-2-carboxyethyl)-7,8-dioxo-1,2,3,4,7,8-hexahydroquinoline-2,4-dicarboxylate + 3 O2 = pyrroloquinoline quinone + 2 H2O2 + 2 H2O + H(+) [RHEA:10692]
Member: PqqA peptide cyclase (EC 1.21.98.4). Genes: pqqE (C2E15_01385, A0A2L0IBA0)
  [PQQ precursor protein] + S-adenosyl-L-methionine = E-Y cross-linked-[PQQ precursor protein] + 5'-deoxyadenosine + L-methionine + H(+) [RHEA:56836]
Other members. Genes: pqqD (C2E15_01380, A0A1X1DFI5), pqqB (C2E15_01370, A0A2L0IB92), pqqF (C2E15_01390, A0A2L0IBX9), pqqA (C2E15_01365, A0A2L0ILG1)

Pathway: pyrroloquinoline quinone biosynthesis (cofactor biosynthesis) in Mixta gaviniae.
